A KEGG organism pathway
Organism: Ruminococcus champanellensis (Prokaryotes > Bacteria > Clostridia > Ruminococcus)
Derived from the reference map by orthology, which does not show that the pathway is active here.
Only part of this genome's gene assignments is listed here.

[Reactions]
L-Methionine => S-Adenosyl-L-methionine. Orthophosphate + Diphosphate + S-Adenosyl-L-methionine <=> ATP + L-Methionine + H2O (R00177, EC 2.5.1.6). Catalysed by S-adenosylmethionine synthetase: RUM_13120.
cis-beta-D-Glucosyl-2-hydroxycinnamate => cis-2-Hydroxycinnamate. cis-beta-D-Glucosyl-2-hydroxycinnamate + H2O <=> cis-2-Hydroxycinnamate + D-Glucose (R04998, EC 3.2.1.21). Catalysed by beta-glucosidase: RUM_19200; beta-glucosidase: RUM_10120.

Name of this pathway: Biosynthesis of various plant secondary metabolites - Ruminococcus champanellensis
KEGG pathway rch00999
Class: Metabolism > Biosynthesis of other secondary metabolites
